Sulfur metabolism - Methanohalobium evestigatum
KEGG pathway mev00920
Organism: Methanohalobium evestigatum (Prokaryotes > Archaea > Methanobacteriota > Methanohalobium)
The steps and any description are KEGG's general ones. This genome's genes are matched to them by orthology.
Class: Metabolism > Energy metabolism

[Cysteine biosynthesis, serine => cysteine (module M00021, complete in this genome)]
(1) L-Serine => O-Acetyl-L-serine. L-Serine + Acetyl-CoA <=> O-Acetyl-L-serine + CoA (R00586, EC 2.3.1.30). Catalysed by serine O-acetyltransferase: Metev_1878.
(2) O-Acetyl-L-serine + Hydrogen sulfide => L-Cysteine. O-Acetyl-L-serine + Hydrogen sulfide <=> L-Cysteine + Acetate (R00897, EC 2.5.1.47). Catalysed by cysteine synthase: Metev_1879.

[Assimilatory sulfate reduction, sulfate => H2S (module M00176, partly present)]
(1) Sulfate <=> Adenylyl sulfate. ATP + Sulfate <=> Diphosphate + Adenylyl sulfate (R00529, EC 2.7.7.4). Catalysed by sulfate adenylyltransferase: Metev_0880.
(2) Adenylyl sulfate => 3'-Phosphoadenylyl sulfate. ATP + Adenylyl sulfate <=> ADP + 3'-Phosphoadenylyl sulfate (R00509, EC 2.7.1.25). Catalysed by adenylylsulfate kinase: Metev_1147.
(3) 3'-Phosphoadenylyl sulfate => Sulfite. Thioredoxin + 3'-Phosphoadenylyl sulfate <=> Thioredoxin disulfide + Sulfite + Adenosine 3',5'-bisphosphate (R02021, EC 1.8.4.8). Catalysed by phosphoadenosine phosphosulfate reductase: Metev_1141, Metev_2254, Metev_1455, Metev_0881, Metev_0151.
(4) Sulfite <=> Hydrogen sulfide. Reaction R00858 or R00859. No gene is listed for this step.

[Further reactions]
* Hydrogen sulfide => Polysulfide. n Hydrogen sulfide + n Quinone <=> Polysulfide + n Hydroquinone (R10152, EC 1.8.5.4). Catalysed by sulfide:quinone oxidoreductase: Metev_0998.
* Methanethiol => Dimethyl sulfide. S-Adenosyl-L-methionine + Methanethiol <=> S-Adenosyl-L-homocysteine + Dimethyl sulfide (R11546, EC 2.1.1.334). Catalysed by methanethiol S-methyltransferase: Metev_0400.
* L-Homoserine => O-Succinyl-L-homoserine. Succinyl-CoA + L-Homoserine <=> CoA + O-Succinyl-L-homoserine (R01777, EC 2.3.1.46). Catalysed by homoserine O-acetyltransferase/O-succinyltransferase: Metev_1354.

[Other genes on the map]
* Metev_2009: aliphatic sulfonates family ABC transporter, periplasmic ligand-binding protein [K15553]
* Metev_2010: binding-protein-dependent transport systems inner membrane component [K15554]
* Metev_2011: ABC transporter related protein [K15555; EC 7.6.2.14]

[Modules complete in this genome]
* Cysteine biosynthesis, serine => cysteine (M00021)
